Isopentenyl diphosphate biosynthesis via DXP pathway in Marivivens niveibacter

Class: Isoprenoid biosynthesis. Proteins placed by automatic annotation (unreviewed entries).

Sub-pathway: isopentenyl diphosphate from 1-deoxy-D-xylulose 5-phosphate
Step 1 of 6: 1-deoxy-D-xylulose-5-phosphate reductoisomerase (EC 1.1.1.267). Genes: dxr (BVC71_14610, A0A251WW51)
  2-C-methyl-D-erythritol 4-phosphate + NADP(+) = 1-deoxy-D-xylulose 5-phosphate + NADPH + H(+) [RHEA:13717]
Step 3 of 6: 4-(cytidine 5'-diphospho)-2-C-methyl-D-erythritol kinase (EC 2.7.1.148). Genes: ispE (BVC71_00650, A0A251WZZ3)
  4-CDP-2-C-methyl-D-erythritol + ATP = 4-CDP-2-C-methyl-D-erythritol 2-phosphate + ADP + H(+) [RHEA:18437]
Step 4 of 6: 2-C-methyl-D-erythritol 2,4-cyclodiphosphate synthase (EC 4.6.1.12); 2-C-methyl-D-erythritol 4-phosphate cytidylyltransferase (EC 2.7.7.60). Genes: ispDF (BVC71_04840, A0A251X2L6)
  4-CDP-2-C-methyl-D-erythritol 2-phosphate = 2-C-methyl-D-erythritol 2,4-cyclic diphosphate + CMP [RHEA:23864]
  2-C-methyl-D-erythritol 4-phosphate + CTP + H(+) = 4-CDP-2-C-methyl-D-erythritol + diphosphate [RHEA:13429]
Step 5 of 6: (E)-4-hydroxy-3-methylbut-2-enyl-diphosphate synthase (flavodoxin) (EC 1.17.7.3). Genes: ispG (BVC71_11995, A0A251WWJ8)
  (2E)-4-hydroxy-3-methylbut-2-enyl diphosphate + oxidized [flavodoxin] + H2O + 2 H(+) = 2-C-methyl-D-erythritol 2,4-cyclic diphosphate + reduced [flavodoxin] [RHEA:43604]
Step 6 of 6: 4-hydroxy-3-methylbut-2-enyl diphosphate reductase (EC 1.17.7.4). Genes: ispH (BVC71_06255, A0A251X162)
  isopentenyl diphosphate + 2 oxidized [2Fe-2S]-[ferredoxin] + H2O = (2E)-4-hydroxy-3-methylbut-2-enyl diphosphate + 2 reduced [2Fe-2S]-[ferredoxin] + 2 H(+) [RHEA:24488]
  dimethylallyl diphosphate + 2 oxidized [2Fe-2S]-[ferredoxin] + H2O = (2E)-4-hydroxy-3-methylbut-2-enyl diphosphate + 2 reduced [2Fe-2S]-[ferredoxin] + 2 H(+) [RHEA:24825]
